GMP biosynthesis via salvage pathway in Pseudolactococcus reticulitermitis

Class: Purine metabolism. Proteins placed by automatic annotation (unreviewed entries).

Sub-pathway: GMP from guanine
Step 1 of 1: hypoxanthine phosphoribosyltransferase (EC 2.4.2.8). Genes: RsY01_1536 (A0A224XEB4)
  IMP + diphosphate = hypoxanthine + 5-phospho-alpha-D-ribose 1-diphosphate [RHEA:17973]
  GMP + diphosphate = guanine + 5-phospho-alpha-D-ribose 1-diphosphate [RHEA:25424]
